Organism: Comamonas suwonensis. Proteins placed by automatic annotation (unreviewed entries).

Member: 4-hydroxybenzoate polyprenyltransferase (EC 2.5.1.39). Genes: ubiA (HF327_007255, A0A843BDK0)
  all-trans-octaprenyl diphosphate + 4-hydroxybenzoate = 4-hydroxy-3-(all-trans-octaprenyl)benzoate + diphosphate [RHEA:27782]
Member: 2-methoxy-6-polyprenyl-1,4-benzoquinol methylase (EC 2.1.1.201); demethylmenaquinone methyltransferase (EC 2.1.1.163). Genes: ubiE (HF327_015790, A0A843BFK1)
  a 2-methoxy-6-(all-trans-polyprenyl)benzene-1,4-diol + S-adenosyl-L-methionine = a 5-methoxy-2-methyl-3-(all-trans-polyprenyl)benzene-1,4-diol + S-adenosyl-L-homocysteine + H(+) [RHEA:28286]
  a 2-demethylmenaquinol + S-adenosyl-L-methionine = a menaquinol + S-adenosyl-L-homocysteine + H(+) [RHEA:42640]
Member: 3-demethylubiquinol 3-O-methyltransferase (EC 2.1.1.64); 2-polyprenyl-6-hydroxyphenol methylase (EC 2.1.1.222). Genes: ubiG (HF327_020435, A0A843B644)
  a 3-demethylubiquinol + S-adenosyl-L-methionine = a ubiquinol + S-adenosyl-L-homocysteine + H(+) [RHEA:44380]
  a 3-(all-trans-polyprenyl)benzene-1,2-diol + S-adenosyl-L-methionine = a 2-methoxy-6-(all-trans-polyprenyl)phenol + S-adenosyl-L-homocysteine + H(+) [RHEA:31411]
Member: 3-demethoxyubiquinol 3-hydroxylase (EC 1.14.99.60). Genes: coq7 (HF327_014780, A0A843B2U4)
  a 5-methoxy-2-methyl-3-(all-trans-polyprenyl)benzene-1,4-diol + AH2 + O2 = a 3-demethylubiquinol + A + H2O [RHEA:50908]
Other members. Genes: ubiB (HF327_015775, A0A843B8K1)

Pathway: ubiquinone biosynthesis (cofactor biosynthesis) in Comamonas suwonensis.
